A KEGG organism pathway
Organism: Penicillium oxalicum (Eukaryotes > Fungi > Ascomycetes > Eurotiomycetes)
The steps and any description are KEGG's general ones. This genome's genes are matched to them by orthology.
Only part of this genome's gene assignments is listed here.

## Genes
- POX_f07599: Synaptobrevin [K08513]

Name of this pathway: SNARE interactions in vesicular transport - Penicillium oxalicum
KEGG pathway pou04130
Class: Genetic Information Processing > Folding, sorting and degradation
